Purine nucleoside salvage in Oryctolagus cuniculus

Class: Purine metabolism. Proteins placed by automatic annotation (unreviewed entries).

Member: purine-nucleoside phosphorylase (EC 2.4.2.1). Genes: ENSOCUG00000005027.3 (G1SN21)
  inosine + phosphate = alpha-D-ribose 1-phosphate + hypoxanthine [RHEA:27646]
  guanosine + phosphate = alpha-D-ribose 1-phosphate + guanine [RHEA:13233]
  2'-deoxyguanosine + phosphate = 2-deoxy-alpha-D-ribose 1-phosphate + guanine [RHEA:27738]
  2'-deoxyinosine + phosphate = 2-deoxy-alpha-D-ribose 1-phosphate + hypoxanthine [RHEA:27750]
